Type V secretion system in Ichthyobacterium seriolicida JBKA-6

Genome GCF_002369955.1 (Bacteroidota); 1 of 4 orthologous groups present.

- TamB, Autotransporter translocation and assembly protein TamB (COG2911): JBKA6_RS02355 (WP_096685485.1, 1426 aa)
Not found in this genome: FhaC (COG2831), Hia (COG5295), EstA (COG5571)
